Organism: Manihot esculenta
Source: CassavaCyc table of unknown date (computationally predicted pathway/genome database)

Steps:
1. a palmitoyl-[acp] + malonyl-CoA + H+ => a 3-oxooctadecanoyl-[acp] + CO2 + coenzyme A (EC 2.3.1.41)
   enzyme: 3-oxo-stearoyl-[acyl-carrier protein] synthase, encoded by Manes.16G091400
2. a 3-oxooctadecanoyl-[acp] + NADPH + H+ => a (3R)-3-hydroxyoctadecanoyl-[acp] + NADP+ (EC 1.1.1.100)
   enzyme: 3-oxoacyl-[acyl-carrier-protein] reductase, encoded by Manes.S080800, Manes.S061800, Manes.13G015500, Manes.07G028700
   enzyme: 3-oxo-stearoyl-[acyl-carrier protein] reductase, encoded by Manes.12G014900, Manes.06G025500
3. a (3R)-3-hydroxyoctadecanoyl-[acp] => a (2E)-octadec-2-enoyl-[acp] + H2O (EC 4.2.1.59)
   enzyme: 3-hydroxyacyl-[acyl-carrier-protein] dehydratase, encoded by Manes.01G139400
4. a (2E)-octadec-2-enoyl-[acp] + NADH + H+ => a stearoyl-[acp] + NAD+ (EC 1.3.1.9)
   enzyme: enoyl-[acyl-carrier-protein] reductase (NADH), encoded by Manes.15G102700, Manes.07G033800
   enzyme: trans-octadec-2-enoyl-[acyl-carrier-protein] reductase, encoded by Manes.08G046300
5. a stearoyl-[acp] + H2O => stearate + a soluble [acyl-carrier protein] + H+ (EC 3.1.2.14)
   no enzyme is linked to this step in the database
6. stearate + coenzyme A + ATP => stearoyl-CoA + AMP + diphosphate (EC 6.2.1.3)
   enzyme: long-chain-fatty-acid--CoA ligase, encoded by Manes.15G006200, Manes.15G006100, Manes.13G135800, Manes.12G098900, Manes.10G130400, Manes.S001600, Manes.18G076900, Manes.17G097400, Manes.15G026900, Manes.13G060600, Manes.13G010800, Manes.12G010100, Manes.11G037400, Manes.09G167400, Manes.05G012700, Manes.03G180700, Manes.02G162800, Manes.02G010300, Manes.01G230600

Genes (30): Manes.16G091400, Manes.S080800, Manes.S061800, Manes.13G015500, Manes.12G014900, Manes.07G028700, Manes.06G025500, Manes.01G139400, Manes.15G102700, Manes.07G033800, Manes.08G046300, Manes.15G006200, Manes.15G006100, Manes.13G135800, Manes.12G098900, Manes.10G130400, Manes.S001600, Manes.18G076900, Manes.17G097400, Manes.15G026900, Manes.13G060600, Manes.13G010800, Manes.12G010100, Manes.11G037400, Manes.09G167400, Manes.05G012700, Manes.03G180700, Manes.02G162800, Manes.02G010300, Manes.01G230600

Pathway name: stearate biosynthesis II (bacteria and plants)

Identifier: PWY-5989
Synonyms: stearic acid biosynthesis
Pathway class: Stearate Biosynthesis
Part of: superpathway of fatty acid biosynthesis II (plant)
Linked pathways: a palmitoyl-[acp] -> palmitate biosynthesis II (bacteria and plants); palmitate -> palmitate biosynthesis II (bacteria and plants)
Evidence in the reference record: computational

Summary (from the reference record of this pathway):
Stearate is a saturated fatty acid that occurs in many animal and vegetable fats and oils. It is an important constituent of milk fats, lard, and cocoa and shea butters. Stearate was first described by Michel Eugene Chevreul in 1823, and its name comes from Greek for "hard fat", reflecting the fact that stearate forms a waxy solid. In plants elongation to stearate appears to continue via [acp]-bound intermediates, and stearoyl-[acp] has been detected in many species [PMID 4831331]. The elongation from palmitoyl-[acp] to stearoyl-[acp] is catalyzed by KASII (beta-ketoacyl-[acp] synthase II). Stearoyl-[acp] can be hydrolyzed by acyl-ACP thioesterase enzymes, in which case the free fatty acids are exported to the cytosol [PMID 7734968]. A second route involves acyl-ACP desaturase enzymes, which introduce a double bond in the 9 position of stearoyl-[acp] to generate oleoyl-[acp] (see oleate biosynthesis I (plants)). Since the activity of the desaturase enzymes is often very high, oleate is often the main product of intraplastidial fatty acid synthesis [PMID 8652653].
